CTP biosynthesis via salvage pathway in Paraclostridium benzoelyticum

Class: Pyrimidine metabolism. Proteins placed by automatic annotation (unreviewed entries).

Sub-pathway: CTP from cytidine
Step 1 of 3: uridine/cytidine kinase (EC 2.7.1.48). Genes: udk (VN21_10270, A0A0M3DG86)
  cytidine + ATP = CMP + ADP + H(+) [RHEA:24674]
  uridine + ATP = UMP + ADP + H(+) [RHEA:16825]
